Organism: Musa acuminata
Source: BananaCyc enzyme list, placed on PMN pathways by enzyme name (computationally predicted pathway/genome database)

Steps:
1. chorismate => prephenate (EC 5.4.99.5)
   enzyme: chorismate mutase, encoded by MA07_G05350, MA04_G39180, MA09_G12930, MA05_G01500, MA05_G01510
2. prephenate + L-glutamate <=> L-arogenate + 2-oxoglutarate (EC 2.6.1.79)
   no enzyme is linked to this step in the database
3. L-arogenate + NADP+ => L-tyrosine + CO2 + NADPH (EC 1.3.1.78)
   enzyme: arogenate dehydrogenase, encoded by MA05_G25840, MA06_G04540, MA06_G37060, MA06_G37070

Genes (9): MA07_G05350, MA04_G39180, MA09_G12930, MA05_G01500, MA05_G01510, MA05_G25840, MA06_G04540, MA06_G37060, MA06_G37070

This is the pathway L-tyrosine biosynthesis II

Identifier: PWY-3461
Synonyms: pretyrosine pathway
Pathway class: L-tyrosine Biosynthesis
Part of: superpathway of L-phenylalanine and L-tyrosine biosynthesis
Linked pathways: chorismate -> chorismate biosynthesis I
Evidence in the reference record: computational

Summary (from the reference record of this pathway):
The three aromatic amino acids, tryptophan, tyrosine, and phenylalanine, derived from the common precursor chorismate, are not only constituents of proteins but also precursors of many secondary metabolites found in plants. There are two possible routes to synthesize tyrosine from the intermediate prephenate: via arogenate by the activity of prephenate aminotransferase or via p-hydroxyphenylpyruvate by the activity of prephenate dehydrogenase. The p-hydroxyphenylpyruvate route has been confirmed in many microorganisms including E.coli and yeast. However, compiling evidence suggests that many plants employ the arogenate route. The alternative p-hydroxyphenylpyruvate route cannot be completely ruled out for plants based on the facts: 1) early studies detected prephenate dehydrogenase activity in mung bean shoots[PMID 4379953], 2) the Arabidopsis arogenate dehydrogenase TyrAAT2 presents a weak prephenate dehydrogenase activity[PMID 12354106], even though the high Km for prephenate and low specific activity of prephenate dehydrogenase reaction indicates the reaction is unlikely physiologically significant. The two alternative routes have been reported co-exist in many other microorganisms. Arogenate is the branch-point and the immediate precursor for the synthesis of both tyrosine and phenylalanine. Arogenate dehydrogenase is the key enzyme channeling arogenate towards tyrosine synthesis. Its activity is strongly feedback inhibited by tyrosine. The Arabidopsis arogenate dehydrogenase is strictly NADP-dependent, whereas the maize enzyme is strictly NAD-dependent[PMID 12354106].
